Organism: Chryseobacterium pennae. Proteins placed by automatic annotation (unreviewed entries).

Sub-pathway: N(2)-acetyl-L-ornithine from L-glutamate
Step 2 of 4: acetylglutamate kinase (EC 2.7.2.8). Genes: argB (DRF65_18830, A0A3D9C4V6)
  N-acetyl-L-glutamate + ATP = N-acetyl-L-glutamyl 5-phosphate + ADP [RHEA:14629]
Step 3 of 4: N-acetyl-gamma-glutamyl-phosphate reductase (EC 1.2.1.38). Genes: argC (DRF65_18845, A0A3D9C5Q2)
  N-acetyl-L-glutamate 5-semialdehyde + phosphate + NADP(+) = N-acetyl-L-glutamyl 5-phosphate + NADPH + H(+) [RHEA:21588]

Sub-pathway: carbamoyl phosphate from bicarbonate
Step 1 of 1: carbamoyl-phosphate synthase (glutamine-hydrolyzing) (EC 6.3.5.5). Genes: carA (DRF65_18805, A0A3D9C4Q4)
  hydrogencarbonate + L-glutamine + 2 ATP + H2O = carbamoyl phosphate + L-glutamate + 2 ADP + phosphate + 2 H(+) [RHEA:18633]
  L-glutamine + H2O = L-glutamate + NH4(+) [RHEA:15889]
Step 1 of 1: carbamoyl-phosphate synthase (glutamine-hydrolyzing) (EC 6.3.5.5); carbamoyl-phosphate synthase (ammonia) (EC 6.3.4.16). Genes: carB (DRF65_18795, A0A3D9C4R9)
  hydrogencarbonate + L-glutamine + 2 ATP + H2O = carbamoyl phosphate + L-glutamate + 2 ADP + phosphate + 2 H(+) [RHEA:18633]
  hydrogencarbonate + NH4(+) + 2 ATP = carbamoyl phosphate + 2 ADP + phosphate + 2 H(+) [RHEA:18029]

Sub-pathway: L-arginine from L-ornithine and carbamoyl phosphate
Step 3 of 3: argininosuccinate lyase (EC 4.3.2.1). Genes: argH (DRF65_18820, A0A3D9C584)
  2-(N(omega)-L-arginino)succinate = fumarate + L-arginine [RHEA:24020]

Not placed at a step:
Member: N-succinylornithine carbamoyltransferase (EC 2.1.3.11). Genes: argF' (DRF65_18835, A0A3D9C4Q6)
  N(2)-succinyl-L-ornithine + carbamoyl phosphate = N(2)-succinyl-L-citrulline + phosphate + H(+) [RHEA:25884]
Other members. Genes: argG (DRF65_18850, A0A3D9C4S9)

Pathway: L-arginine biosynthesis (amino-acid biosynthesis) in Chryseobacterium pennae.
